# Alteromonas stellipolaris PQQ-44

Carbohydrate-active enzymes of this genome, by CAZy family (locus or protein name [GenBank protein]).
Taxonomy ID: 233316
Lineage: cellular organisms; Bacteria; Pseudomonadati; Pseudomonadota; Gammaproteobacteria; Alteromonadales; Alteromonadaceae; Alteromonas/Salinimonas group; Alteromonas
Glycoside Hydrolases (GH) in 49 proteins; GlycosylTransferases (GT) in 38 proteins; Polysaccharide Lyases (PL) in 12 proteins; Carbohydrate Esterases (CE) in 6 proteins; Carbohydrate-Binding Modules (CBM) in 18 proteins

GH1
  A6F57_09785 [ANB27488.1]
  A6F57_08495 [ANB25235.1]
GH2
  A6F57_11455 (LacZ) [ANB25756.1]
GH3
  A6F57_14125 [ANB26224.1]
  A6F57_12430 [ANB25928.1]
  A6F57_17720 [ANB26855.1]
  A6F57_08535 [ANB25243.1]
GH5
  A6F57_02120 [ANB24109.1]
GH8
  A6F57_06885 [ANB24952.1]
GH9
  A6F57_14105 [ANB26221.1]
GH13
  A6F57_00295 [ANB27328.1]
  A6F57_04220 [ANB24480.1]
  A6F57_00280 [ANB23787.1]
  A6F57_08170 [ANB27457.1]
  A6F57_07200 [ANB25009.1]
  A6F57_00290 [ANB23789.1]
  A6F57_19065 [ANB27092.1]
  A6F57_02585 [ANB24196.1]
GH16
  A6F57_12995 [ANB26028.1]
  A6F57_08605 [ANB25256.1]
GH16+CBM13
  A6F57_00650 [ANB23850.1]
GH23
  A6F57_12640 [ANB25968.1]
  A6F57_14790 [ANB26342.1]
GH23+CBM50+CBM50+CBM50
  A6F57_02105 [ANB24106.1]
GH31
  A6F57_08575 [ANB25250.1]
GH32+CBM38+GH32
  A6F57_04960 [ANB24616.1]
GH36
  A6F57_11270 [ANB25722.1]
GH37
  A6F57_11610 [ANB25785.1]
GH50
  A6F57_13005 [ANB26030.1]
  A6F57_12985 [ANB26027.1]
GH63
  A6F57_05710 [ANB24748.1]
GH73
  A6F57_14925 [ANB26365.1]
GH77
  A6F57_01610 [ANB24020.1]
GH86+CBM101+CBM101
  A6F57_13070 [ANB26039.1]
GH103
  A6F57_11835 [ANB25825.1]
  A6F57_02540 [ANB24189.1]
GH105
  A6F57_01805 [ANB24055.1]
GH117
  A6F57_12925 [ANB26016.1]
GH130
  A6F57_02130 [ANB24111.1]
GH171
  A6F57_12445 [ANB25931.1]
GH186
  A6F57_09375 [ANB27482.1]
GHnc
  A6F57_19920 [ANB27248.1]
  A6F57_15670 [ANB26501.1]
  A6F57_18565 [ANB27003.1]
  A6F57_18160 [ANB26929.1]
GT1
  A6F57_11115 [ANB25694.1]
GT2
  A6F57_07340 [ANB25028.1]
  A6F57_06895 [ANB24954.1]
  A6F57_14550 [ANB26299.1]
  A6F57_14545 [ANB26298.1]
  A6F57_01725 [ANB24041.1]
  A6F57_07385 [ANB25037.1]
  A6F57_03710 [ANB24395.1]
  A6F57_03655 [ANB24384.1]
  A6F57_17640 (fragment) [ANB26840.1]
  A6F57_03720 [ANB24397.1]
  A6F57_17675 [ANB26846.1]
  A6F57_09370 [ANB25392.1]
GT2+GT4
  A6F57_07465 [ANB25052.1]
GT4
  A6F57_03670 [ANB24387.1]
  A6F57_17625 [ANB26837.1]
  A6F57_17650 [ANB26842.1]
  A6F57_03675 [ANB24388.1]
  A6F57_11775 [ANB25813.1]
  A6F57_17670 [ANB26845.1]
  A6F57_17635 [ANB26839.1]
GT5
  A6F57_11470 [ANB25759.1]
GT9
  A6F57_10280 [ANB27495.1]
  A6F57_11780 [ANB25814.1]
GT25
  A6F57_08220 (fragment) [ANB25187.1]
GT28
  A6F57_05230 (MurG) [ANB24663.1]
GT29
  A6F57_07435 [ANB25046.1]
GT30
  A6F57_11785 [ANB25815.1]
GT35
  A6F57_17275 [ANB26777.1]
GT51
  A6F57_12050 [ANB25862.1]
  A6F57_11845 [ANB27523.1]
GT81
  A6F57_19070 [ANB27093.1]
GT119
  A6F57_05235 [ANB27409.1]
  A6F57_18570 [ANB27004.1]
GTnc
  A6F57_15085 [ANB26396.1]
  A6F57_17785 [ANB27621.1]
GTnc+GTnc
  A6F57_07440 [ANB25047.1]
PL1
  A6F57_05765 [ANB27418.1]
PL1+CBM13
  A6F57_05775 [ANB27419.1]
PL6
  A6F57_06415 [ANB24872.1]
  A6F57_06400 [ANB24869.1]
  A6F57_18305 [ANB27632.1]
PL7
  A6F57_06405 [ANB24870.1]
  A6F57_05430 [ANB24700.1]
  A6F57_18280 [ANB26951.1]
PL17
  A6F57_02270 [ANB24139.1]
CE4
  A6F57_17425 [ANB27616.1]
CE8
  A6F57_01815 [ANB24056.1]
CE8+PL1
  A6F57_05755 [ANB24757.1]
CE9
  A6F57_14185 [ANB26235.1]
CE11
  A6F57_05200 (LpxC) [ANB24658.1]
CE12
  A6F57_01795 [ANB24053.1]
CBM16+CBM32+PL18
  A6F57_11630 [ANB25789.1]
CBM32+PL7
  A6F57_06370 [ANB24865.1]
CBM35+GH26
  A6F57_02165 [ANB24118.1]
CBM41+CBM48+GH13
  A6F57_00315 [ANB27329.1]
CBM48+GH13
  A6F57_01605 [ANB24019.1]
  A6F57_01600 [ANB24018.1]
CBM50
  A6F57_10045 [ANB27489.1]
  A6F57_08345 [ANB25208.1]
  A6F57_12710 [ANB25980.1]
CBM101
  A6F57_12960 [ANB26022.1]
CBMnc
  A6F57_09210 [ANB25361.1]